Butyricimonas faecalis H184

Carbohydrate-active enzymes of this genome, by CAZy family (locus or protein name [GenBank protein]).
Taxonomy ID: 2093856
Lineage: cellular organisms; Bacteria; Pseudomonadati; FCB group; Bacteroidota/Chlorobiota group; Bacteroidota; Bacteroidia; Bacteroidales; Odoribacteraceae; Butyricimonas
Glycoside Hydrolases (GH) in 22 proteins; GlycosylTransferases (GT) in 50 proteins; Polysaccharide Lyases (PL) in 1 proteins; Carbohydrate Esterases (CE) in 1 proteins; Carbohydrate-Binding Modules (CBM) in 6 proteins

GH2
  D8S85_12935 [AZS30363.1]
  D8S85_01210 [AZS28306.1]
GH3
  D8S85_18245 [AZS31299.1]
  D8S85_09470 (fragment) [AZS31977.1]
GH13
  D8S85_00720 [AZS28218.1]
GH20
  D8S85_01205 [AZS28305.1]
GH23
  D8S85_19155 [AZS31450.1]
  D8S85_19135 [AZS32129.1]
GH23+CBM50+CBM50
  D8S85_00640 [AZS28203.1]
GH24
  D8S85_05440 [AZS29049.1]
  D8S85_05805 [AZS29116.1]
  D8S85_15245 [AZS30766.1]
  D8S85_11600 [AZS30124.1]
GH29
  D8S85_10095 [AZS29863.1]
  D8S85_09465 [AZS29753.1]
GH57
  D8S85_00735 [AZS28220.1]
GH73+CBM50+CBM50
  D8S85_08515 [AZS29587.1]
GH84
  D8S85_06900 [AZS29316.1]
GH92
  D8S85_09705 [AZS29794.1]
GH109
  D8S85_09065 [AZS31970.1]
GH133
  D8S85_00725 [AZS31821.1]
GH171
  D8S85_09135 [AZS29692.1]
GT2
  D8S85_07645 (fragment) [AZS29450.1]
  D8S85_14470 [AZS30633.1]
  D8S85_07505 [AZS29424.1]
  D8S85_08880 [AZS29649.1]
  D8S85_05075 [AZS28989.1]
  D8S85_07545 [AZS29432.1]
  D8S85_08525 [AZS29589.1]
  D8S85_14535 [AZS32053.1]
  D8S85_09330 [AZS29730.1]
  D8S85_07525 [AZS29428.1]
  D8S85_07755 (fragment) [AZS29469.1]
  D8S85_09980 [AZS29842.1]
  D8S85_07500 [AZS29423.1]
  D8S85_13370 [AZS30439.1]
  D8S85_07555 (fragment) [AZS29434.1]
  D8S85_14455 [AZS30630.1]
GT3+GT35
  D8S85_00740 (GlgP) [AZS28221.1]
GT4
  D8S85_07750 [AZS29468.1]
  D8S85_07510 [AZS29425.1]
  D8S85_13725 [AZS30501.1]
  D8S85_00730 [AZS28219.1]
  D8S85_13755 [AZS30506.1]
  D8S85_07760 [AZS29470.1]
  D8S85_10340 [AZS29908.1]
  D8S85_14465 [AZS30632.1]
  D8S85_16530 [AZS31002.1]
  D8S85_20625 [AZS31716.1]
  D8S85_10335 [AZS29907.1]
  D8S85_14460 [AZS30631.1]
  D8S85_03825 [AZS28764.1]
GT5
  D8S85_18080 (fragment) [AZS31272.1]
GT9
  D8S85_08675 [AZS29611.1]
  D8S85_18055 [AZS31268.1]
  D8S85_08720 [AZS29620.1]
GT19
  D8S85_20065 [AZS31618.1]
GT26
  D8S85_16550 [AZS31006.1]
  D8S85_03805 [AZS28760.1]
GT28
  D8S85_05255 (MurG) [AZS29019.1]
GT30
  D8S85_15140 [AZS32062.1]
GT32
  D8S85_20595 [AZS31711.1]
GT51
  D8S85_19395 (PbpC) [AZS31496.1]
  D8S85_02710 [AZS28569.1]
  D8S85_04815 (PbpC) [AZS31892.1]
  D8S85_13010 [AZS30376.1]
GT119
  D8S85_02360 (RodA) [AZS28509.1]
  D8S85_05260 [AZS29020.1]
GTnc
  D8S85_18490 [AZS31338.1]
  D8S85_20610 [AZS31714.1]
  D8S85_14485 [AZS30636.1]
PL12
  D8S85_20620 [AZS31715.1]
CE11
  D8S85_17180 [AZS31113.1]
CBM50+CBM50
  D8S85_07315 [AZS29391.1]
CBMnc
  D8S85_11945 [AZS30182.1]
  D8S85_00505 [AZS28177.1]
  D8S85_10690 [AZS29965.1]